Organism: Streptococcus periodonticum. Proteins placed by automatic annotation (unreviewed entries).

Sub-pathway: ppGpp from GTP
Step 1 of 2: GTP diphosphokinase (EC 2.7.6.5). Genes: EHW89_01300 (A0A3Q9F1Q1)
  GTP + ATP = guanosine 3'-diphosphate 5'-triphosphate + AMP [RHEA:22088]

Not placed at a step:
Other members. Genes: EHW89_05190 (A0A3S9MRT5)

Pathway: ppGpp biosynthesis (purine metabolism) in Streptococcus periodonticum.
